Organism: Paramicrobacterium humi. Proteins placed by automatic annotation (unreviewed entries).

Member: N-acetylmuramic acid 6-phosphate etherase (EC 4.2.1.126). Genes: murQ (SAMN04489806_0617, A0A1H4JBX4)
  N-acetyl-D-muramate 6-phosphate + H2O = N-acetyl-D-glucosamine 6-phosphate + (R)-lactate [RHEA:26410]

Pathway: N-acetylmuramate degradation (amino-sugar metabolism) in Paramicrobacterium humi.
